Protein lipoylation via endogenous pathway in Streptomyces reniochalinae

Class: Protein modification. Proteins placed by automatic annotation (unreviewed entries).

Sub-pathway: protein N(6)-(lipoyl)lysine from octanoyl-[acyl-carrier-protein]
Step 1 of 2: lipoyl(octanoyl) transferase (EC 2.3.1.181). Genes: lipB (DQ392_28915, A0A367EAH4)
  octanoyl-[ACP] + L-lysyl-[protein] = N(6)-octanoyl-L-lysyl-[protein] + holo-[ACP] + H(+) [RHEA:17665]
Step 2 of 2: lipoyl synthase (EC 2.8.1.8). Genes: lipA (DQ392_28920, A0A367EB90)
  [[Fe-S] cluster scaffold protein carrying a second [4Fe-4S](2+) cluster] + N(6)-octanoyl-L-lysyl-[protein] + 2 oxidized [2Fe-2S]-[ferredoxin] + 2 S-adenosyl-L-methionine + 4 H(+) = [[Fe-S] cluster scaffold protein] + N(6)-[(R)-dihydrolipoyl]-L-lysyl-[protein] + 4 Fe(3+) + 2 hydrogen sulfide + 2 5'-deoxyadenosine + 2 L-methionine + 2 reduced [2Fe-2S]-[ferredoxin] [RHEA:16585]
